A KEGG organism pathway
Organism: Strongylocentrotus purpuratus (purple sea urchin) (Eukaryotes > Animals > other Deuterostomes > Echinoderms)
Derived from the reference map by orthology, which does not show that the pathway is active here.

## Genes
* 100887856: F-box/WD repeat-containing protein 7 [K10260]
* anapc1 (100888486): anaphase-promoting complex subunit 1 [K03348]
* 100888947: baculoviral IAP repeat-containing protein 2 isoform X1 [K16061]
* 100889098: baculoviral IAP repeat-containing protein 7 [K16061]
* cop1 (100889465): E3 ubiquitin-protein ligase COP1 isoform X1 [K10143; EC 2.3.2.27]
* 100889922: kelch-like ECH-associated protein 1 [K10456]
* ube2u (100890194): ubiquitin-conjugating enzyme E2 U [K10584; EC 2.3.2.23]
* cul2 (100890302): cullin-2 [K03870]
* 100890602: E3 ubiquitin-protein ligase CBL isoform X1 [K04707; EC 2.3.2.27]
* 100891780: ubiquitin-conjugating enzyme E2 D2 [K06689; EC 2.3.2.23]
* 100892716: DNA damage-binding protein 2 isoform X1 [K10140]
* fbxw7 (100893562): F-box/WD repeat-containing protein 7 [K10260]
* 100893740: uncharacterized protein LOC100893740 isoform X1 [K06643; EC 2.3.2.27]
* 105436409: polyubiquitin-C [K08770]
* 105438132: uncharacterized protein LOC105438132 [K10605; EC 2.3.2.27]
* 105443981: LOW QUALITY PROTEIN: E3 ubiquitin-protein ligase TRIP12-like [K10590; EC 2.3.2.26]
* 105446299: anaphase-promoting complex subunit 15-like [K25228]
* 115918326: ubiquitin-conjugating enzyme E2 H-like [K10576; EC 2.3.2.23]
* 115918507: RING-box protein 1 [K03868; EC 2.3.2.32]
* 115918803: RING-type E3 ubiquitin-protein ligase PPIL2-like [K10598; EC 5.2.1.8]
* 115918835: pre-mRNA-processing factor 19-like [K10599; EC 2.3.2.27]
* 115918941: cullin-5-like isoform X1 [K10612]
* 115919077: SUMO-activating enzyme subunit 1-like [K10684; EC 6.2.1.45]
* 115919095: SUMO-conjugating enzyme UBC9-like [K10577]
* 115922142: ubiquitin-conjugating enzyme E2 L3-like [K04552; EC 2.3.2.23]
* 115922788: ubiquitin-conjugating enzyme E2 S-like [K10583; EC 2.3.2.23]
* 115923029: elongin-C [K03872]
* 115924096: rho-related BTB domain-containing protein 1-like [K07868]
* 115924558: ubiquitin-conjugating enzyme E2 J2-like [K04554; EC 2.3.2.23]
* 115924834: DNA damage-binding protein 2-like [K10140]
* 115925587: TNF receptor-associated factor 6-A-like [K03175; EC 2.3.2.27]
* 115928597: kelch-like ECH-associated protein 1 [K10456]
* 115929530: E3 ubiquitin-protein ligase SMURF2-like [K04678; EC 2.3.2.26]
* fzr1 (574828): fizzy-related protein homolog [K03364]
* 574887: E3 ubiquitin-protein ligase SMURF2 [K04678; EC 2.3.2.26]
* skp2 (574970): S-phase kinase-associated protein 2 [K03875]
* 575159: rho-related BTB domain-containing protein 1 [K07868]
* stub1 (575190): E3 ubiquitin-protein ligase CHIP [K09561; EC 2.3.2.27]
* uba6 (575276): ubiquitin-like modifier-activating enzyme 6 isoform X1 [K10699; EC 6.2.1.45]
* anapc4 (575488): anaphase-promoting complex subunit 4 [K03351]
* 575665: ubiquitin-conjugating enzyme E2 D1 isoform X1 [K06689; EC 2.3.2.23]
* 575674: E3 ubiquitin-protein ligase HUWE1 [K10592; EC 2.3.2.26]
* 575742: E3 ubiquitin-protein ligase HUWE1 [K10592; EC 2.3.2.26]
* 575905: ubiquitin-conjugating enzyme E2-17 kDa [K06689; EC 2.3.2.23]
* 576311: kelch-like protein 26 [K10447]
* 576371: cell division cycle protein 20 homolog [K03363]
* anapc11 (576596): anaphase-promoting complex subunit 11 isoform X1 [K03358]
* cdc23 (576731): cell division cycle protein 23 homolog [K03355]
* 576843: probable ubiquitin-conjugating enzyme E2 7 isoform X1 [K10575; EC 2.3.2.23]
* ercc8 (577431): DNA excision repair protein ERCC-8 [K10570]
* birc6 (577866): baculoviral IAP repeat-containing protein 6 isoform X1 [K10586; EC 2.3.2.23]
* 577922: ubiquitin-conjugating enzyme E2 S [K10583; EC 2.3.2.23]
* 578329: E3 ubiquitin-protein ligase TRIP12 [K10590; EC 2.3.2.26]
* anapc10 (578419): anaphase-promoting complex subunit 10 [K03357]
* 578542: ubiquitin-conjugating enzyme E2 H [K10576; EC 2.3.2.23]
* 578583: E3 SUMO-protein ligase PIAS2 isoform X1 [K04706; EC 2.3.2.-]
* 578664: cell division cycle protein 20 homolog isoform X1 [K03363]
* 578954: F-box/WD repeat-containing protein 11 [K03362]
* 578960: E3 ubiquitin-protein ligase NEDD4 isoform X1 [K10591; EC 2.3.2.26]
* rps27a (579019): ubiquitin-40S ribosomal protein S27a [K02977]
* syvn1 (579528): E3 ubiquitin-protein ligase synoviolin A [K10601; EC 2.3.2.27]
* 579989: probable E3 ubiquitin ligase complex SCF subunit sconB [K10260]
* ube2z (580131): ubiquitin-conjugating enzyme E2 Z [K10585; EC 2.3.2.23]
* ube4b (580304): ubiquitin conjugation factor E4 B isoform X1 [K10597; EC 2.3.2.27]
* ube3a (581259): ubiquitin-protein ligase E3A [K10587; EC 2.3.2.26]
* 581540: E3 ubiquitin-protein ligase XIAP isoform X2 [K16060]
* 581604: E3 ubiquitin-protein ligase FANCL [K10606; EC 2.3.2.27]
* ube4a (581667): ubiquitin conjugation factor E4 A [K10596; EC 2.3.2.27]
* cdc27 (581745): cell division cycle protein 27 homolog isoform X1 [K03350]
* 581772: ubiquitin-conjugating enzyme E2 Q1 [K10582; EC 2.3.2.23]
* ube3b (581811): ubiquitin-protein ligase E3B [K10588; EC 2.3.2.26]
* ube2w (582071): ubiquitin-conjugating enzyme E2 W isoform X2 [K10688; EC 2.3.2.23, 2.3.2.25]
* ubox5 (582109): RING finger protein 37 [K10600; EC 2.3.2.27]
* 582557: kelch-like protein 9 [K10447]
* 582593: cullin-5 [K10612]
* 582924: pre-mRNA-processing factor 19 [K10599; EC 2.3.2.27]
* 583399: baculoviral IAP repeat-containing protein 7-B isoform X1 [K16061]
* 583564: elongin-C [K03872]
* 584052: TNF receptor-associated factor 6 [K03175; EC 2.3.2.27]
* cdc16 (584511): cell division cycle protein 16 homolog [K03353]
* uba52 (584839): ubiquitin isoform X1 [K02927]
* 585060: TNF receptor-associated factor 6-A [K03175; EC 2.3.2.27]
* ube2k (585095): ubiquitin-conjugating enzyme E2 K [K04649; EC 2.3.2.23]
* 585461: ubiquitin-conjugating enzyme E2 R2 [K02207; EC 2.3.2.23]
* ube2f (585557): NEDD8-conjugating enzyme UBE2F [K10687; EC 2.3.2.34]
* ube2g2 (585800): ubiquitin-conjugating enzyme E2 G2 [K04555; EC 2.3.2.23]
* 586388: ubiquitin-conjugating enzyme E2 E1 [K20217; EC 2.3.2.23]
* ube2o (586721): (E3-independent) E2 ubiquitin-conjugating enzyme UBE2O [K10581; EC 2.3.2.24]
* 587016: ubiquitin-conjugating enzyme E2 2 [K06689; EC 2.3.2.23]
* uba3 (587059): NEDD8-activating enzyme E1 catalytic subunit [K10686; EC 6.2.1.64]
* 587186: kelch-like protein 14 [K10447]
* anapc5 (587637): anaphase-promoting complex subunit 5 [K03352]
* ube2j1 (587822): ubiquitin-conjugating enzyme E2 J1 [K10578; EC 2.3.2.23]
* herc2 (588717): E3 ubiquitin-protein ligase HERC2 isoform X1 [K10595; EC 2.3.2.26]
* ddb1 (588842): DNA damage-binding protein 1 [K10610]
* 588964: cell division cycle protein 20 homolog [K03363]
* 589147: SUMO-conjugating enzyme UBC9 [K10577]
* cul1 (589630): cullin-1 [K03347]
* ubr5 (589748): LOW QUALITY PROTEIN: E3 ubiquitin-protein ligase UBR5 [K10593; EC 2.3.2.26]
* 590010: ubiquitin-conjugating enzyme E2 J2 [K04554; EC 2.3.2.23]
* 590262: SUMO-activating enzyme subunit 1 [K10684; EC 6.2.1.45]
* rnf7 (590327): RING-box protein 2 [K10611]
* cul3 (590355): cullin-3-B [K03869]
* 590409: probable E3 ubiquitin-protein ligase HERC4 [K10615; EC 2.3.2.26]
* map3k1 (590478): mitogen-activated protein kinase kinase kinase 1 isoform X1 [K04416; EC 2.7.11.25]
* uba1 (590611): ubiquitin-like modifier-activating enzyme 1 [K03178; EC 6.2.1.45]
* ube2c (590901): ubiquitin-conjugating enzyme E2 C [K06688; EC 2.3.2.23]
* 590968: ubiquitin-conjugating enzyme E2 N [K10580; EC 2.3.2.23]
* 591001: anaphase-promoting complex subunit 2 [K03349]
* 591005: LOW QUALITY PROTEIN: ubiquitin-conjugating enzyme E2 D2 [K06689; EC 2.3.2.23]
* det1 (591201): DET1 homolog [K10571]
* 591210: ubiquitin-conjugating enzyme E2Q-like protein CG4502 [K10582; EC 2.3.2.23]
* 591601: RING-box protein 1 [K03868; EC 2.3.2.32]
* herc1 (592238): probable E3 ubiquitin-protein ligase HERC1 isoform X1 [K10594; EC 2.3.2.26]
* 592454: cullin-4A [K10609]
* ube3c (592512): ubiquitin-protein ligase E3C [K10589; EC 2.3.2.26]
* siah1 (592708): E3 ubiquitin-protein ligase SIAH1 isoform X1 [K04506; EC 2.3.2.27]
* 592882: ubiquitin-conjugating enzyme E2 L3 [K04552; EC 2.3.2.23]
* prkn (594188): E3 ubiquitin-protein ligase parkin [K04556; EC 2.3.2.31]
* skp1 (594639): S-phase kinase-associated protein 1 [K03094]
* 594647: von Hippel-Lindau tumor suppressor homolog [K03871]
* 752270: E3 ubiquitin-protein ligase Su(dx) [K05633; EC 2.3.2.26]
* 752289: rho-related protein racA [K07868]
* uba2 (752724): SUMO-activating enzyme subunit 2 isoform X1 [K10685; EC 6.2.1.45]
* 753487: ubiquitin-conjugating enzyme E2 2 isoform X2 [K06689; EC 2.3.2.23]
* elob (753537): elongin-B [K03873]
* anapc7 (753985): anaphase-promoting complex subunit 7 [K03354]
* 754616: E3 ubiquitin-protein ligase FANCL [K10606; EC 2.3.2.27]
* 754856: polyubiquitin-C [K08770]
* 754943: probable ubiquitin-conjugating enzyme E2 7 isoform X1 [K10575; EC 2.3.2.23]
* 754949: anaphase-promoting complex subunit 2 [K03349]
* trim37 (755056): E3 ubiquitin-protein ligase TRIM37 isoform X1 [K10608; EC 2.3.2.27]
* 755086: LOW QUALITY PROTEIN: uncharacterized protein LOC755086 [K10605; EC 2.3.2.27]
* 755232: F-box/WD repeat-containing protein 11 [K10260]
* 756350: RING-type E3 ubiquitin-protein ligase PPIL2 [K10598; EC 5.2.1.8]
* ube2m (756367): NEDD8-conjugating enzyme Ubc12 [K10579; EC 2.3.2.34]
* 756678: uncharacterized protein LOC756678 isoform X1 [K10260]
* 762707: ubiquitin-conjugating enzyme E2 A [K10573; EC 2.3.2.23]
* cdc26 (762933): anaphase-promoting complex subunit CDC26 [K03359]
* fbxo4 (763886): F-box only protein 4 isoform X1 [K10291]

The pathway described above: Ubiquitin mediated proteolysis - Strongylocentrotus purpuratus (purple sea urchin)
KEGG pathway spu04120
Class: Genetic Information Processing > Folding, sorting and degradation

Protein ubiquitination plays an important role in eukaryotic cellular processes. It mainly functions as a signal for 26S proteasome dependent protein degradation. The addition of ubiquitin to proteins being degraded is performed by a reaction cascade consisting of three enzymes, named E1 (ubiquitin activating enzyme), E2 (ubiquitin conjugating enzyme), and E3 (ubiquitin ligase). Each E3 has specificity to its substrate, or proteins to be targeted by ubiquitination. Many E3s are discovered in eukaryotes and they are classified into four types: HECT type, U-box type, single RING-finger type, and multi-subunit RING-finger type. Multi-subunit RING-finger E3s are exemplified by cullin-Rbx E3s and APC/C. They consist of a RING-finger-containing subunit (RBX1 or RBX2) that functions to bind E2s, a scaffold-like cullin molecule, adaptor proteins, and a target recognizing subunit that binds substrates.

## Related pathways
* Proteasome
